# Fgfr3
Organism: Rattus norvegicus (translated from human by orthology)
Evidence: text mining, prediction, high-throughput screens or automatic expansion of pathway diagrams; not curated as such by hand
Identifier: Q9JHX9

Text-mined or predicted regulation:
1. Phosphorylation at Tyr641 by Igf1r [KEA; PMID 17570479]